Organism: Xylanimonas oleitrophica. Proteins placed by automatic annotation (unreviewed entries).

Sub-pathway: ppGpp from GTP
Step 1 of 2: GTP diphosphokinase (EC 2.7.6.5). Genes: DNL40_10155 (A0A2W5WMG6)
  GTP + ATP = guanosine 3'-diphosphate 5'-triphosphate + AMP [RHEA:22088]

Pathway: ppGpp biosynthesis (purine metabolism) in Xylanimonas oleitrophica.
